EMBL GEMs Elioraea tepidiphila DSM 17972: Transport
Organism: Elioraea tepidiphila DSM 17972
60 reactions and 65 genes.
The model file names no subsystems; reactions are grouped by the subsystem or pathway that their identifiers have in BiGG, VMH, KEGG or MetaCyc, so a group may be only a fragment of its pathway.

- H+ [extracellular space] + 2-Phosphoglycolate [extracellular space] ⇌ 2-Phosphoglycolate [cytosol] + H+ [cytosol]. 2 Phosphoglycolate transport inout via proton symport, no gene assigned.
- 3'-AMP [extracellular space] + H+ [extracellular space] ⇌ H+ [cytosol] + 3'-AMP [cytosol]. 3  AMP transport inout via proton symport, no gene assigned.
- 3'-cmp [extracellular space] + H+ [extracellular space] ⇌ H+ [cytosol] + 3'-cmp [cytosol]. 3  CMP transport in via proton symport, no gene assigned.
- 3'-GMP [extracellular space] + H+ [extracellular space] ⇌ H+ [cytosol] + 3'-GMP [cytosol]. Guanosine 3  phsophate transport inout via proton symport, no gene assigned.
- 3'-UMP [extracellular space] + H+ [extracellular space] ⇌ H+ [cytosol] + 3'-UMP [cytosol]. 3  UMP transport in via proton symport, no gene assigned.
- 4-Hydroxy-L-threonine [extracellular space] ⇌ 4-Hydroxy-L-threonine [periplasm]. 4-hydroxy-L-threonine transport, encoded by WP_019015829.1.
- Adenosine [extracellular space] + H+ [extracellular space] → Adenosine [cytosol] + H+ [cytosol]. Adenosine transport in via proton symport, encoded by WP_019015505.1.
- ATP [cytosol] + H2O [cytosol] + L-Alanine [extracellular space] → ADP [cytosol] + L-Alanine [cytosol] + H+ [cytosol] + Phosphate [cytosol]. L-alanine transport via ABC system, encoded by WP_019014091.1 and WP_019014482.1 and WP_019015189.1 and WP_019015312.1 and WP_035575327.1.
- ATP [cytosol] + H2O [cytosol] + L-Arabinose [extracellular space] → ADP [cytosol] + L-Arabinose [cytosol] + H+ [cytosol] + Phosphate [cytosol]. L-arabinose transport via ABC system (EC 3.6.3.17), encoded by WP_019012691.1.
- ATP [cytosol] + Calcium [cytosol] + H2O [cytosol] → ADP [cytosol] + H+ [cytosol] + Phosphate [cytosol] + Calcium [extracellular space]. Calcium efflux  via ABC system (EC 3.6.3, 3.6.3.8), encoded by WP_051089372.1.
- ATP [cytosol] + Cadmium [cytosol] + H2O [cytosol] → ADP [cytosol] + H+ [cytosol] + Phosphate [cytosol] + Cadmium [extracellular space]. Cadmium transport out via ABC system (EC 3.6.3.46), encoded by WP_019015062.1.
- ATP [cytosol] + H2O [cytosol] + Choline sulfate [extracellular space] → ADP [cytosol] + H+ [cytosol] + Phosphate [cytosol] + Choline sulfate [cytosol]. Choline sulfate transport in via ABC system, no gene assigned.
- Citrate [extracellular space] + H+ [extracellular space] + Zinc [extracellular space] → Citrate [cytosol] + H+ [cytosol] + Zinc [cytosol]. Citrate transport in via Zn complex, no gene assigned.
- CoA [extracellular space] ⇌ CoA [cytosol]. COAt, no gene assigned.
- Cytidine [extracellular space] + H+ [extracellular space] → Cytidine [cytosol] + H+ [cytosol]. Cytidine transport in via proton symport, encoded by WP_019015505.1.
- Dihydroxyacetone [extracellular space] ⇌ Dihydroxyacetone [cytosol]. Dihydroxyacetone transport via facilitated diffusion, no gene assigned.
- ATP [cytosol] + H2O [cytosol] + Cys-Gly [extracellular space] → ADP [cytosol] + Cys-Gly [cytosol] + H+ [cytosol] + Phosphate [cytosol]. Dipeptide transport via ABC system  cgly, encoded by WP_019014108.1 and WP_019014111.1 and WP_019015803.1 and WP_019015820.1.
- 1-deoxy-D-xylulose [extracellular space] ⇌ 1-deoxy-D-xylulose [periplasm]. 1-deoxy-d-xyluose transport, encoded by WP_019015829.1.
- ATP [cytosol] + H2O [cytosol] + Fe2+ [extracellular space] → ADP [cytosol] + Fe2+ [cytosol] + H+ [cytosol] + Phosphate [cytosol]. Iron (II) transport via ABC system, encoded by WP_019015925.1.
- D-Fructose [periplasm] + H+ [periplasm] → D-Fructose [cytosol] + H+ [cytosol]. D-fructose transport in via proton symport (periplasm), no gene assigned.
- D-Galactonate [extracellular space] + H+ [extracellular space] ⇌ D-Galactonate [cytosol] + H+ [cytosol]. D-galactonate transport via proton symport, reversible, no gene assigned.
- Phosphoenolpyruvate [cytosol] + Galactitol [extracellular space] → Galactitol 1-phosphate [cytosol] + Pyruvate [cytosol]. Galactitol transport via PEP:Pyr PTS, no gene assigned.
- D-Galacturonate [extracellular space] + H+ [extracellular space] ⇌ D-Galacturonate [cytosol] + H+ [cytosol]. D-galacturonate transport via proton symport, reversible, encoded by WP_019012746.1.
- ATP [cytosol] + H2O [cytosol] + D-Glucose [extracellular space] → ADP [cytosol] + D-Glucose [cytosol] + H+ [cytosol] + Phosphate [cytosol]. D-glucose transport via ABC system (EC 3.6.3.17), encoded by WP_019012692.1 and WP_019012693.1 and WP_019015354.1.
- D-Glucuronate [extracellular space] + H+ [extracellular space] ⇌ D-Glucuronate [cytosol] + H+ [cytosol]. D-glucuronate transport via proton symport, reversible, encoded by WP_019012746.1.
- ATP [cytosol] + H2O [cytosol] + L-Glutamine [extracellular space] → ADP [cytosol] + L-Glutamine [cytosol] + H+ [cytosol] + Phosphate [cytosol]. L-glutamine transport via ABC system (EC 3.6.3.21), encoded by (WP_019012813.1 and WP_019012814.1 and WP_019015937.1) or (WP_019012814.1 and WP_019012815.1 and WP_019013162.1 and WP_019015938.1).
- ATP [cytosol] + H2O [cytosol] + L-Glutamate [extracellular space] → ADP [cytosol] + L-Glutamate [cytosol] + H+ [cytosol] + Phosphate [cytosol]. L-glutamate transport via ABC system (EC 3.6.3.21), encoded by WP_019012814.1 and WP_019012816.1.
- ATP [cytosol] + H2O [cytosol] + Glycine [periplasm] → ADP [cytosol] + Glycine [cytosol] + H+ [cytosol] + Phosphate [cytosol]. Glycine transport via ABC system, encoded by WP_019013190.1 and WP_019013191.1 and WP_019015228.1 and WP_019016059.1.
- Glycine betaine [extracellular space] + H+ [extracellular space] ⇌ Glycine betaine [cytosol] + H+ [cytosol]. Glycine betaine transport via proton symport, reversible, encoded by WP_019013704.1.
- ATP [cytosol] + H2O [cytosol] + Glycerol 3-phosphate [extracellular space] → ADP [cytosol] + Glycerol 3-phosphate [cytosol] + H+ [cytosol] + Phosphate [cytosol]. Sn-Glycerol 3-phosphate transport via ABC system (EC 3.6.3.20), encoded by (WP_019014199.1 and WP_019015381.1 and WP_019015382.1) or (WP_019013330.1 and WP_019014197.1 and WP_019014198.1 and WP_019016398.1) or (WP_019014438.1 and WP_019014439.1 and WP_019014440.1 and WP_019015354.1).
- ATP [cytosol] + H2O [cytosol] + Hexanesulfonate [extracellular space] → ADP [cytosol] + H+ [cytosol] + Phosphate [cytosol] + Hexanesulfonate [cytosol]. Hexanesulfonate transport via ABC system, encoded by WP_019012699.1 and WP_019015413.1 and WP_019016158.1.
- Hg2+ [extracellular space] ⇌ Hg2+ [cytosol]. Mercury transport, no gene assigned.
- Indole 3 acetaldehyde [cytosol] ⇌ Indole 3 acetaldehyde [extracellular space]. Indoleacetaldehyde transport  extracellular, no gene assigned.
- ATP [cytosol] + H2O [cytosol] + L-Isoleucine [extracellular space] → ADP [cytosol] + H+ [cytosol] + L-Isoleucine [cytosol] + Phosphate [cytosol]. L-isoleucine transport via ABC system, encoded by WP_019014091.1 and WP_019014482.1 and WP_019015189.1 and WP_019015312.1 and WP_035575327.1.
- H+ [extracellular space] + Myo-Inositol [extracellular space] ⇌ H+ [cytosol] + Myo-Inositol [cytosol]. Inositol transport in via proton symport, no gene assigned.
- ATP [cytosol] + H2O [cytosol] + L-Leucine [extracellular space] → ADP [cytosol] + H+ [cytosol] + L-Leucine [cytosol] + Phosphate [cytosol]. L-leucine transport via ABC system, encoded by (WP_019014091.1 and WP_019014482.1 and WP_019015189.1 and WP_019015312.1 and WP_035575327.1) or (WP_019015312.1 and WP_019015313.1 and WP_019015314.1 and WP_026299672.1 and WP_035575327.1).
- L-Lysine [cytosol] + H+ [extracellular space] → H+ [cytosol] + L-Lysine [extracellular space]. L lysine transport out via proton antiport reversible, encoded by WP_019014909.1.
- H+ [extracellular space] + D-Malate [extracellular space] → H+ [cytosol] + D-Malate [cytosol]. D malate transport in via proton symport, no gene assigned.
- ATP [cytosol] + H2O [cytosol] + Maltose [extracellular space] → ADP [cytosol] + H+ [cytosol] + Maltose [cytosol] + Phosphate [cytosol]. Maltose transport via ABC system (EC 3.6.3.19), encoded by WP_019012692.1 and WP_019012693.1 and WP_019015354.1.
- ATP [cytosol] + H2O [cytosol] + Maltoheptaose [extracellular space] → ADP [cytosol] + H+ [cytosol] + Maltoheptaose [cytosol] + Phosphate [cytosol]. MALTHPabc, encoded by WP_019012692.1 and WP_019012693.1 and WP_019015354.1.
- ATP [cytosol] + H2O [cytosol] + Magnesium [extracellular space] → ADP [cytosol] + H+ [cytosol] + Magnesium [cytosol] + Phosphate [cytosol]. Magnesium transport via ABC system (EC 3.6.3.2), encoded by WP_019014480.1.
- Magnesium [extracellular space] → Magnesium [cytosol]. Magnesium transport in/out via permease (no H+), encoded by WP_019015362.1.
- ATP [cytosol] + H2O [cytosol] + Mn2+ [extracellular space] → ADP [cytosol] + H+ [cytosol] + Mn2+ [cytosol] + Phosphate [cytosol]. Manganese transport via ABC system (EC 3.6.3.35), encoded by WP_019015219.1 and WP_019015220.1 and WP_019015221.1 and WP_019015222.1.
- H+ [extracellular space] + Mn2+ [extracellular space] → H+ [cytosol] + Mn2+ [cytosol]. Manganese transport in via proton symport, encoded by WP_019015915.1.
- ATP [cytosol] + H2O [cytosol] + Methanesulfonate [extracellular space] → ADP [cytosol] + H+ [cytosol] + Methanesulfonate [cytosol] + Phosphate [cytosol]. Methanesulfonate transport via ABC system, encoded by WP_019012699.1 and WP_019015413.1 and WP_019016158.1.
- ATP [cytosol] + H2O [cytosol] + Nickel [extracellular space] → ADP [cytosol] + H+ [cytosol] + Nickel [cytosol] + Phosphate [cytosol]. Nickel transport via ABC system (EC 3.6.3.24), no gene assigned.
- H+ [periplasm] + Undecaprenyl diphosphate galactose-rhamnose-mannose-abequose-acetyl [cytosol] → H+ [cytosol] + Undecaprenyl diphosphate galactose-rhamnose-mannose-abequose-acetyl [periplasm]. O-antigen unit (O5) translocase, no gene assigned.
- Undecaprenyl diphosphate galactose-rhamnose-mannose-abequose-acetyl [periplasm] → Undecaprenyl diphosphate galactose-rhamnose-mannose-abequose-acetyl [extracellular space]. O-antigen unit (O5) translocase, no gene assigned.
- H+ [periplasm] + Octadecanoate (n-C18:0) [periplasm] → H+ [cytosol] + Octadecanoate (n-C18:0) [cytosol]. Octadecanoate transport via proton symport, encoded by WP_019012853.1.
- H+ [periplasm] + Octadecenoate (n-C18:1) [periplasm] → H+ [cytosol] + Octadecenoate (n-C18:1) [cytosol]. Octadecenoate transport via proton symport, encoded by WP_019012853.1.
- ATP [cytosol] + H2O [cytosol] + Phosphate [extracellular space] → ADP [cytosol] + H+ [cytosol] + 2 Phosphate [cytosol]. Phosphate transport via ABC system (EC 3.6.3.27), encoded by WP_019014214.1.
- ATP [cytosol] + H2O [cytosol] + Putrescine [extracellular space] → ADP [cytosol] + H+ [cytosol] + Phosphate [cytosol] + Putrescine [cytosol]. Putrescine transport via ABC system (EC 3.6.3.31), encoded by WP_019014171.1 and WP_019014172.1 and WP_019014174.1 and WP_026299421.1.
- ATP [cytosol] + H2O [cytosol] + D-Ribose [extracellular space] → ADP [cytosol] + H+ [cytosol] + Phosphate [cytosol] + D-Ribose [cytosol]. D-ribose transport via ABC system (EC 3.6.3.17), encoded by WP_019012692.1 and WP_019012693.1 and WP_019015354.1.
- Sulfur [extracellular space] ⇌ Sulfur [cytosol]. Sulfur diffusion, spontaneous (no gene).
- Succinate [cytosol] + L-tartrate [extracellular space] ⇌ L-tartrate [cytosol] + Succinate [extracellular space]. Tartrate/succinate antiporter, no gene assigned.
- ATP [cytosol] + H2O [cytosol] + Taurine [extracellular space] → ADP [cytosol] + H+ [cytosol] + Phosphate [cytosol] + Taurine [cytosol]. Taurine transport via ABC system (EC 3.6.3.36), encoded by (WP_019012699.1 and WP_019015413.1 and WP_019016158.1) or (WP_019013439.1 and WP_019013440.1 and WP_026299329.1).
- ATP [cytosol] + H2O [cytosol] + Trehalose [extracellular space] → ADP [cytosol] + H+ [cytosol] + Phosphate [cytosol] + Trehalose [cytosol]. Trehalose  transport via ABC system, encoded by WP_019012692.1 and WP_019012693.1 and WP_019015354.1.
- ATP [cytosol] + H2O [cytosol] + L-Valine [extracellular space] → ADP [cytosol] + H+ [cytosol] + Phosphate [cytosol] + L-Valine [cytosol]. L-valine transport via ABC system, encoded by WP_019014091.1 and WP_019014482.1 and WP_019015189.1 and WP_019015312.1 and WP_035575327.1.
- ATP [cytosol] + H2O [cytosol] + Cu2+ [extracellular space] → ADP [cytosol] + Cu2+ [cytosol] + H+ [cytosol] + Phosphate [cytosol]. Copper transport via ABC system (EC 3.6.3.4), no gene assigned.
- ATP [cytosol] + Cu2+ [cytosol] + H2O [cytosol] → ADP [cytosol] + H+ [cytosol] + Phosphate [cytosol] + Cu2+ [extracellular space]. Copper export via ATPase (EC 3.6.3.4), encoded by WP_019013054.1.